A KEGG organism pathway
Organism: Bartonella krasnovii OE 1-1 (Prokaryotes > Bacteria > Alphaproteobacteria > Bartonella)
Projected from a reference pathway through KEGG orthologs, so not all of it need apply to this organism.

## Reactions
* D-Glucose 1-phosphate <=> UDP-glucose. UTP + D-Glucose 1-phosphate <=> Diphosphate + UDP-glucose (R00289, EC 2.7.7.9). Catalysed by UTP--glucose-1-phosphate uridylyltransferase: D1092_00340.
* N-Acetyl-alpha-D-glucosamine 1-phosphate => UDP-N-acetyl-alpha-D-glucosamine. UTP + N-Acetyl-alpha-D-glucosamine 1-phosphate <=> Diphosphate + UDP-N-acetyl-alpha-D-glucosamine (R00416, EC 2.7.7.23). Catalysed by bifunctional UDP-N-acetylglucosamine pyrophosphorylase / glucosamine-1-phosphate N-acetyltransferase: glmU (D1092_03345).

Name of this pathway: O-Antigen nucleotide sugar biosynthesis - Bartonella krasnovii OE 1-1
KEGG pathway barn00541
Class: Metabolism > Glycan biosynthesis and metabolism
